choline biosynthesis III

Organism: Panicum hallii
Source: PhalliiCyc enzyme list, placed on PMN pathways by enzyme name (computationally predicted pathway/genome database)

Identifier: PWY-3561
Pathway class: Choline Biosynthesis
Part of: superpathway of choline biosynthesis
Evidence in the reference record: computational

Summary (from the reference record of this pathway):
General information: Choline is a fundamental metabolite in plants because of its contribution to the synthesis of the membrane phospholipid phosphatidylcholine, which accounts for 40 to 60% of lipids in non-plastid plant membranes [PMID 12215503]. Choline is also a precursor for the formation of glycine betaine (glycine betaine biosynthesis III (plants)) in certain plants such as spinach, where this osmoprotectant is accumulated and confers also tolerance to salinity, drought, and other environmental stresses. In addition choline has been recognized as an essential nutrient for humans [PMID 11481443]. The choline biosynthetic pathway enables plants to decouple choline synthesis from lipid metabolism (Kennedy pathway - diacylglycerol and triacylglycerol biosynthesis) and provides them with the metabolic flexibility to adapt to environmental conditions where large and variable amounts of choline are beneficial for survival [PMID 11461929]. Pathway information: The first step in choline biosynthesis is the direct decarboxylation of serine to ethanolamine [PMID 11461929], which is catalyzed by a serine decarboxylase unique to plants [PMID 14634155]. Ethanolamine is widely recognized as the entrance compound to choline biosynthesis. The pathway variant displayed (nucleotide pathway) represents the biosynthetic route as found in diverse plant families. The synthesis of choline from ethanolamine may take place at three parallel pathways, where three consecutive N-methylation steps are carried out either on free-bases, phospho-bases [PMID 10799484], phosphatidyl-bases [PMID 11481443] or a mixture of the latter. The synthesis of intermediates on both the phospho-base and phosphatidyl-base level includes the nucleotide pathway via CDP-phosphoaminoalcohol and the methylation pathway. However, it has been pointed out that the synthesis of phosphatidylethanolamine and phosphatidylcholine is characterized by a high degree of interaction and furcation on the various levels of arising intermediates. Consequently, it has been assumed that the reactions embedded in the nucleotide and methylation pathways may be two characteristics of one overall phosphoaminoalcohol pathway for the formation of phosphatidylcholine in plants. The release of choline from the different pathway levels is also species-specific. Phosphocholine can either be directly dephosphorylated to release choline as observed in spinach [PMID 12232019] or incorporated into phosphatidylcholine with the subsequent release of choline, as in tobacco [PMID 10806254]. The latter reaction has been shown to be specifically catalyzed by phospholipase D (phospholipases) in castor bean [PMID 8051126]. Although a well-defined physiological role of phospholipase D (PLD) still await further research, progress has been made to assign some members of the heterogeneous family of PLD's to distinct cellular functions. The remaining enzymes involved in this pathway, phosphoaminoalcohol cytidylyltransferase and CDP-aminoalcohol phosphotransferase, cover a broader spectrum of substrates. This may be beneficial to process the heterogeneous mixture of possible substrates but it also indicates that the pathway flux is probably controlled more upstream.

Steps:
1. H+ + phosphocholine + CTP => CDP-choline + diphosphate (EC 2.7.7.15; 2.7.7.15-RXN)
   enzyme: CTP:phosphocholine cytidylyltransferase, encoded by Pahal.9G367300, Pahal.6G042500, Pahal.1G053300
2. a 1,2-diacyl-sn-glycerol + CDP-choline => a phosphatidylcholine + CMP + H+ (EC 2.7.8.2; RXN-5781)
   enzyme: diacylglycerol cholinephosphotransferase, encoded by Pahal.2G279800, Pahal.4G088000, Pahal.1G014650, Pahal.4G288600
3. a phosphatidylcholine + H2O => a phosphatidate + choline + H+ (EC 3.1.4.4; PHOSCHOL-RXN)
   enzyme: phosphatidylcholine cholineesterase, encoded by Pahal.3G136200, Pahal.5G490800, Pahal.5G392000, Pahal.2G072300, Pahal.9G409000, Pahal.3G314400, Pahal.9G442200, Pahal.5G491700, Pahal.8G233600, Pahal.9G016200, Pahal.2G268000, Pahal.6G131366, Pahal.4G065500, Pahal.2G351300, Pahal.4G089200, Pahal.9G629500, Pahal.1G015100

Genes (24): Pahal.9G367300, Pahal.6G042500, Pahal.1G053300, Pahal.2G279800, Pahal.4G088000, Pahal.1G014650, Pahal.4G288600, Pahal.3G136200, Pahal.5G490800, Pahal.5G392000, Pahal.2G072300, Pahal.9G409000, Pahal.3G314400, Pahal.9G442200, Pahal.5G491700, Pahal.8G233600, Pahal.9G016200, Pahal.2G268000, Pahal.6G131366, Pahal.4G065500, Pahal.2G351300, Pahal.4G089200, Pahal.9G629500, Pahal.1G015100
